Lipid metabolism > glycerolipid biosynthesis > triacylglycerol > acyl-CoA:diacylglycerol acyltransferase activities > cytosolic acyl-CoA:diacylglycerol acyltransferase (DGAT3)
Citrus clementina, MapMan bin assignment (PLAZA 5.0)

Identifier: 5.2.3.1.3
Parent bin: Lipid metabolism > glycerolipid biosynthesis > triacylglycerol > acyl-CoA:diacylglycerol acyltransferase activities

Genes assigned to this bin (2):
- LOC18033205 (diacylglycerol O-acyltransferase 3, cytosolic)
- LOC18049807 (diacylglycerol O-acyltransferase 3, cytosolic)
